Lipoprotein biosynthesis (N-acyl transfer) in Glycomyces artemisiae

Class: Protein modification. Proteins placed by automatic annotation (unreviewed entries).

Member: apolipoprotein N-acyltransferase (EC 2.3.1.269). Genes: lnt (B0I28_10935, A0A2T0UEL6)
  N-terminal S-1,2-diacyl-sn-glyceryl-L-cysteinyl-[lipoprotein] + a glycerophospholipid = N-acyl-S-1,2-diacyl-sn-glyceryl-L-cysteinyl-[lipoprotein] + a 2-acyl-sn-glycero-3-phospholipid + H(+) [RHEA:48228]
